3,4-dihydroxybenzoate biosynthesis in Pseudomonas paraeruginosa

Class: Aromatic compound metabolism. Proteins placed by automatic annotation (unreviewed entries).

Sub-pathway: 3,4-dihydroxybenzoate from 3-dehydroquinate
Step 2 of 2: 3-dehydroshikimate dehydratase (EC 4.2.1.118). Genes: CSB93_1486 (A0A2R3J3N2)
  3-dehydroshikimate = 3,4-dihydroxybenzoate + H2O [RHEA:24848]
